Pathway: Pantothenate and CoA biosynthesis - Nanchangia anserum
KEGG pathway wik00770
Organism: Nanchangia anserum (Prokaryotes > Bacteria > Actinomycetota > Nanchangia)
Derived from the reference map by orthology, which does not show that the pathway is active here.
Class: Metabolism > Metabolism of cofactors and vitamins

## Reactions
  D-4'-Phosphopantothenate => (R)-4'-Phosphopantothenoyl-L-cysteine. CTP + D-4'-Phosphopantothenate + L-Cysteine <=> CMP + Diphosphate + (R)-4'-Phosphopantothenoyl-L-cysteine (R04231, EC 6.3.2.5). Catalysed by phosphopantothenoylcysteine decarboxylase / phosphopantothenate---cysteine ligase: coaBC (H8R18_04365).
  (R)-4'-Phosphopantothenoyl-L-cysteine => Pantetheine 4'-phosphate. (R)-4'-Phosphopantothenoyl-L-cysteine <=> Pantetheine 4'-phosphate + CO2 (R03269, EC 4.1.1.36). Catalysed by phosphopantothenoylcysteine decarboxylase / phosphopantothenate---cysteine ligase: coaBC.
  Pantetheine 4'-phosphate <=> Dephospho-CoA. ATP + Pantetheine 4'-phosphate <=> Diphosphate + Dephospho-CoA (R03035, EC 2.7.7.3). Catalysed by pantetheine-phosphate adenylyltransferase: coaD (H8R18_03210).
  L-Valine <=> 3-Methyl-2-oxobutanoic acid. L-Valine + 2-Oxoglutarate <=> 3-Methyl-2-oxobutanoic acid + L-Glutamate (R01214, EC 2.6.1.42). Catalysed by branched-chain amino acid aminotransferase: H8R18_05065.
  (R)-Pantoate + beta-Alanine => Pantothenate. ATP + (R)-Pantoate + beta-Alanine <=> AMP + Diphosphate + Pantothenate (R02473, EC 6.3.2.1). Catalysed by pantoate--beta-alanine ligase: H8R18_02125.
  Dephospho-CoA => CoA. ATP + Dephospho-CoA <=> ADP + CoA (R00130, EC 2.7.1.24). Catalysed by dephospho-CoA kinase: H8R18_03905.
  CoA + Apo-[acyl-carrier protein] => Acyl-carrier protein + Adenosine 3',5'-bisphosphate. CoA + Apo-[acyl-carrier protein] <=> Adenosine 3',5'-bisphosphate + Acyl-carrier protein (R01625, EC 2.7.8.7). Catalysed by holo-[acyl-carrier protein] synthase: H8R18_08445.
  Pyruvate => (S)-2-Acetolactate. (S)-2-Acetolactate + CO2 <=> 2 Pyruvate (R00226, EC 2.2.1.6). Catalysed by acetolactate synthase I/II/III large subunit: H8R18_07680; acetolactate synthase I/III small subunit: ilvN (H8R18_07675).
  (S)-2-Acetolactate => (R)-2,3-Dihydroxy-3-methylbutanoate. (R)-2,3-Dihydroxy-3-methylbutanoate + NADP+ <=> (S)-2-Acetolactate + NADPH + H+ (R04439, EC 1.1.1.86). Catalysed by ketol-acid reductoisomerase: ilvC (H8R18_07670).
  (R)-2,3-Dihydroxy-3-methylbutanoate => 3-Methyl-2-oxobutanoic acid. (R)-2,3-Dihydroxy-3-methylbutanoate <=> 3-Methyl-2-oxobutanoic acid + H2O (R04441, EC 4.2.1.9). Catalysed by dihydroxy-acid dehydratase: ilvD (H8R18_05045).

## Modules complete in this genome
  Valine/isoleucine biosynthesis, pyruvate => valine / 2-oxobutanoate => isoleucine (M00019)
